Organism: Candidatus Sulfobium mesophilum. Proteins placed by automatic annotation (unreviewed entries).

Sub-pathway: UDP from UMP (UMPK route)
Step 1 of 1: UMP kinase (EC 2.7.4.22). Genes: pyrH (NBG4_40043, A0A2U3QHX2)
  UMP + ATP = UDP + ADP [RHEA:24400]

Sub-pathway: CTP from UDP
Step 2 of 2: CTP synthase (glutamine hydrolyzing) (EC 6.3.4.2). Genes: pyrG (NBG4_1090004, A0A2U3QE42)
  UTP + L-glutamine + ATP + H2O = CTP + L-glutamate + ADP + phosphate + 2 H(+) [RHEA:26426]
  UTP + NH4(+) + ATP = CTP + ADP + phosphate + 2 H(+) [RHEA:16597]
  L-glutamine + H2O = L-glutamate + NH4(+) [RHEA:15889]

Pathway: CTP biosynthesis via de novo pathway (pyrimidine metabolism) in Candidatus Sulfobium mesophilum.
